# Arginine and proline metabolism - Serratia grimesii
KEGG pathway sgri00330
Organism: Serratia grimesii (Prokaryotes > Bacteria > Enterobacteria > Serratia)
Derived from the reference map by orthology, which does not show that the pathway is active here.
Only part of this genome's gene assignments is listed here.
Class: Metabolism > Amino acid metabolism

GABA biosynthesis, prokaryotes, putrescine => GABA (module M00136, complete in this genome):
1) Putrescine => gamma-L-Glutamylputrescine. ATP + L-Glutamate + Putrescine <=> ADP + Orthophosphate + gamma-L-Glutamylputrescine (R07414, EC 6.3.1.11). Catalysed by gamma-glutamylputrescine synthase: puuA_1 (SGBXF1_00526), puuA_2 (SGBXF1_02084), puuA_3 (SGBXF1_03255).
2) gamma-L-Glutamylputrescine => gamma-Glutamyl-gamma-aminobutyraldehyde. gamma-L-Glutamylputrescine + H2O + Oxygen <=> gamma-Glutamyl-gamma-aminobutyraldehyde + Ammonia + Hydrogen peroxide (R07415, EC 1.4.3.-). Catalysed by gamma-glutamylputrescine oxidase: puuB_1 (SGBXF1_00547), puuB_2 (SGBXF1_02080).
3) gamma-Glutamyl-gamma-aminobutyraldehyde => 4-(L-gamma-Glutamylamino)butanoate. gamma-Glutamyl-gamma-aminobutyraldehyde + NAD+ + H2O <=> 4-(L-gamma-Glutamylamino)butanoate + NADH + H+ (R07417, EC 1.2.1.99). Catalysed by 4-(gamma-glutamylamino)butanal dehydrogenase: puuC (SGBXF1_02081). Alternatively: gamma-Glutamyl-gamma-aminobutyraldehyde + NADP+ + H2O <=> 4-(L-gamma-Glutamylamino)butanoate + NADPH + H+ (R07418, EC 1.2.1.99). Catalysed by 4-(gamma-glutamylamino)butanal dehydrogenase: puuC.
4) 4-(L-gamma-Glutamylamino)butanoate => 4-Aminobutanoate. 4-(L-gamma-Glutamylamino)butanoate + H2O <=> 4-Aminobutanoate + L-Glutamate (R07419, EC 3.5.1.94). Catalysed by gamma-glutamyl-gamma-aminobutyrate hydrolase: puuD (SGBXF1_02083).

Arginine succinyltransferase pathway, arginine => glutamate (module M00879, complete in this genome):
1) L-Arginine => N2-Succinyl-L-arginine. Succinyl-CoA + L-Arginine <=> CoA + N2-Succinyl-L-arginine (R00832, EC 2.3.1.109). Catalysed by arginine N-succinyltransferase: astA (SGBXF1_02894).
2) N2-Succinyl-L-arginine => N2-Succinyl-L-ornithine. N2-Succinyl-L-arginine + 2 H2O <=> N2-Succinyl-L-ornithine + CO2 + 2 Ammonia (R04189, EC 3.5.3.23). Catalysed by succinylarginine dihydrolase: astB (SGBXF1_02892).
3) N2-Succinyl-L-ornithine => N-Succinyl-L-glutamate 5-semialdehyde. N2-Succinyl-L-ornithine + 2-Oxoglutarate <=> N-Succinyl-L-glutamate 5-semialdehyde + L-Glutamate (R04217, EC 2.6.1.81). Catalysed by succinylornithine aminotransferase: astC (SGBXF1_02895).
4) N-Succinyl-L-glutamate 5-semialdehyde => N-Succinyl-L-glutamate. N-Succinyl-L-glutamate 5-semialdehyde + NAD+ + H2O <=> N-Succinyl-L-glutamate + NADH + H+ (R05049, EC 1.2.1.71). Catalysed by succinylglutamic semialdehyde dehydrogenase: astD (SGBXF1_02893).
5) N-Succinyl-L-glutamate => L-Glutamate. N-Succinyl-L-glutamate + H2O <=> L-Glutamate + Succinate (R00411, EC 3.5.1.96). Catalysed by succinylglutamate desuccinylase: astE (SGBXF1_02891).

Polyamine biosynthesis, arginine => agmatine => putrescine => spermidine (module M00133, complete in this genome):
1) L-Arginine => Agmatine. L-Arginine <=> Agmatine + CO2 (R00566, EC 4.1.1.19). Catalysed by arginine decarboxylase: speA (SGBXF1_04074).
2) Agmatine => Putrescine. Agmatine + H2O <=> Putrescine + Urea (R01157, EC 3.5.3.11). Catalysed by agmatinase: speB (SGBXF1_04070), pah (SGBXF1_04150).
3) New starting compound: S-Adenosyl-L-methionine => S-Adenosylmethioninamine. S-Adenosyl-L-methionine + H+ <=> S-Adenosylmethioninamine + CO2 (R00178, EC 4.1.1.50). Catalysed by S-adenosylmethionine decarboxylase: speD (SGBXF1_04101).
4) S-Adenosylmethioninamine + Putrescine => Spermidine. S-Adenosylmethioninamine + Putrescine <=> 5'-Methylthioadenosine + Spermidine (R01920, EC 2.5.1.16). Catalysed by spermidine synthase: speE_2 (SGBXF1_04100).

Proline biosynthesis, glutamate => proline (module M00015, complete in this genome):
1) L-Glutamate => L-Glutamyl 5-phosphate. ATP + L-Glutamate <=> ADP + L-Glutamyl 5-phosphate (R00239, EC 2.7.2.11). Catalysed by glutamate 5-kinase: proB (SGBXF1_00888).
2) L-Glutamyl 5-phosphate => L-Glutamate 5-semialdehyde. L-Glutamate 5-semialdehyde + Orthophosphate + NADP+ <=> L-Glutamyl 5-phosphate + NADPH + H+ (R03313, EC 1.2.1.41). Catalysed by glutamate-5-semialdehyde dehydrogenase: proA (SGBXF1_00889).
3) L-Glutamate 5-semialdehyde <=> (S)-1-Pyrroline-5-carboxylate. L-Glutamate 5-semialdehyde <=> (S)-1-Pyrroline-5-carboxylate + H2O (R03314). Non-enzymatic.
4) (S)-1-Pyrroline-5-carboxylate <=> L-Proline. L-Proline + NADP+ <=> (S)-1-Pyrroline-5-carboxylate + NADPH + H+ (R01251, EC 1.5.1.2). Catalysed by pyrroline-5-carboxylate reductase: proC (SGBXF1_04127).

Proline degradation, proline => glutamate (module M00970, complete in this genome):
1) L-Proline => (S)-1-Pyrroline-5-carboxylate. L-Proline + Quinone <=> (S)-1-Pyrroline-5-carboxylate + Hydroquinone (R01253, EC 1.5.5.2). Catalysed by RHH-type transcriptional regulator, proline utilization regulon repressor / proline dehydrogenase / delta 1-pyrroline-5-carboxylate dehydrogenase: putA (SGBXF1_02963).
2) (S)-1-Pyrroline-5-carboxylate <=> L-Glutamate 5-semialdehyde. L-Glutamate 5-semialdehyde <=> (S)-1-Pyrroline-5-carboxylate + H2O (R03314). Non-enzymatic.
3) L-Glutamate 5-semialdehyde => L-Glutamate. L-Glutamate 5-semialdehyde + NADP+ + H2O <=> L-Glutamate + NADPH + H+ (R13148, EC 1.2.1.88). Catalysed by RHH-type transcriptional regulator, proline utilization regulon repressor / proline dehydrogenase / delta 1-pyrroline-5-carboxylate dehydrogenase: putA.

Further reactions:
  (S)-1-Pyrroline-5-carboxylate <=> L-Proline. L-Proline + NAD+ <=> (S)-1-Pyrroline-5-carboxylate + NADH + H+ (R01248, EC 1.5.1.2). Catalysed by pyrroline-5-carboxylate reductase: proC.
  L-Ornithine => Putrescine. L-Ornithine <=> Putrescine + CO2 (R00670, EC 4.1.1.17). Catalysed by ornithine decarboxylase: speF (SGBXF1_00454), speC (SGBXF1_04140).
  4-Guanidinobutanamide => 4-Guanidinobutanoate. 4-Guanidinobutanamide + H2O <=> 4-Guanidinobutanoate + Ammonia (R03180, EC 3.5.1.4). Catalysed by amidase: nylA (SGBXF1_04640).
  4-Guanidinobutanoate <=> 4-Aminobutanoate. 4-Guanidinobutanoate + H2O <=> 4-Aminobutanoate + Urea (R01990, EC 3.5.3.7). Catalysed by guanidinobutyrase: gbh (SGBXF1_01592).
  Agmatine => N-Carbamoylputrescine. Agmatine + H2O <=> N-Carbamoylputrescine + Ammonia (R01416, EC 3.5.3.12). Catalysed by agmatine deiminase: aguA (SGBXF1_02505).
  4-Aminobutyraldehyde => 4-Aminobutanoate. 4-Aminobutyraldehyde + NAD+ + H2O <=> 4-Aminobutanoate + NADH + H+ (R02549, EC 1.2.1.19). Catalysed by aminobutyraldehyde dehydrogenase: prr_1 (SGBXF1_03707), prr_2 (SGBXF1_03712).
  Putrescine => N-Acetylputrescine. Acetyl-CoA + Putrescine <=> CoA + N-Acetylputrescine (R01154, EC 2.3.1.57). Catalysed by diamine N-acetyltransferase: speG_1 (SGBXF1_03604), bltD_1 (SGBXF1_03983).
  Creatinine => N-Methylhydantoin. Creatinine + H2O <=> N-Methylhydantoin + Ammonia (R02922, EC 3.5.4.21). Catalysed by cytosine/creatinine deaminase: codA (SGBXF1_04534).
  L-Glutamate 5-semialdehyde => L-Glutamate. L-Glutamate 5-semialdehyde + NAD+ + H2O <=> L-Glutamate + NADH + H+ (R00245, EC 1.2.1.88). Catalysed by RHH-type transcriptional regulator, proline utilization regulon repressor / proline dehydrogenase / delta 1-pyrroline-5-carboxylate dehydrogenase: putA.
  (S)-1-Pyrroline-5-carboxylate => L-Glutamate. (S)-1-Pyrroline-5-carboxylate + NAD+ + 2 H2O <=> L-Glutamate + NADH + H+ (R00707, EC 1.2.1.88). Catalysed by RHH-type transcriptional regulator, proline utilization regulon repressor / proline dehydrogenase / delta 1-pyrroline-5-carboxylate dehydrogenase: putA.
  L-1-Pyrroline-3-hydroxy-5-carboxylate => Hydroxyproline. Hydroxyproline + NAD+ <=> L-1-Pyrroline-3-hydroxy-5-carboxylate + NADH + H+ (R03291, EC 1.5.1.2). Catalysed by pyrroline-5-carboxylate reductase: proC.
  L-1-Pyrroline-3-hydroxy-5-carboxylate => Hydroxyproline. Hydroxyproline + NADP+ <=> L-1-Pyrroline-3-hydroxy-5-carboxylate + NADPH + H+ (R03293, EC 1.5.1.2). Catalysed by pyrroline-5-carboxylate reductase: proC.
  L-4-Hydroxyglutamate semialdehyde => L-erythro-4-Hydroxyglutamate. L-erythro-4-Hydroxyglutamate + NADH + H+ <=> L-4-Hydroxyglutamate semialdehyde + NAD+ + H2O (R05051, EC 1.2.1.88). Catalysed by RHH-type transcriptional regulator, proline utilization regulon repressor / proline dehydrogenase / delta 1-pyrroline-5-carboxylate dehydrogenase: putA.
  L-erythro-4-Hydroxyglutamate => (4R)-4-Hydroxy-2-oxoglutarate. L-erythro-4-Hydroxyglutamate + 2-Oxoglutarate <=> (4R)-4-Hydroxy-2-oxoglutarate + L-Glutamate (R05052, EC 2.6.1.1). Catalysed by aspartate aminotransferase: aspC (SGBXF1_01694).
  L-1-Pyrroline-3-hydroxy-5-carboxylate => L-erythro-4-Hydroxyglutamate. L-1-Pyrroline-3-hydroxy-5-carboxylate + NAD+ + 2 H2O <=> L-erythro-4-Hydroxyglutamate + NADH + H+ (R04444, EC 1.2.1.88). Catalysed by RHH-type transcriptional regulator, proline utilization regulon repressor / proline dehydrogenase / delta 1-pyrroline-5-carboxylate dehydrogenase: putA.
  L-1-Pyrroline-3-hydroxy-5-carboxylate => L-erythro-4-Hydroxyglutamate. L-1-Pyrroline-3-hydroxy-5-carboxylate + NADP+ + 2 H2O <=> L-erythro-4-Hydroxyglutamate + NADPH + H+ (R04445, EC 1.2.1.88). Catalysed by RHH-type transcriptional regulator, proline utilization regulon repressor / proline dehydrogenase / delta 1-pyrroline-5-carboxylate dehydrogenase: putA.
  Peptide => L-Proline. Peptide + H2O <=> L-Proline + Peptide (R00135, EC 3.4.11.5). Catalysed by proline iminopeptidase: pip (SGBXF1_01962).

Modules complete in this genome:
  Polyamine biosynthesis, arginine => agmatine => putrescine => spermidine (M00133)
  GABA biosynthesis, prokaryotes, putrescine => GABA (M00136)
  Proline biosynthesis, glutamate => proline (M00015)
  Arginine succinyltransferase pathway, arginine => glutamate (M00879)
  Proline degradation, proline => glutamate (M00970)
